MapMan bin: Protein homeostasis > ubiquitin-proteasome system > 26S proteasome > 20S core particle > assembly > PAC3-PAC4 assembly chaperone dimer > component PAC3
Species: Spirodela polyrhiza
Database: MapMan bin assignment (MapMan store resource 545)
Identifier: 19.2.5.1.3.2.1
Parent bin: Protein homeostasis > ubiquitin-proteasome system > 26S proteasome > 20S core particle > assembly > PAC3-PAC4 assembly chaperone dimer

Genes assigned to this bin (1):
- spipo8g0055800
